Organism: Acinonyx jubatus. Proteins placed by automatic annotation (unreviewed entries).

Sub-pathway: L-ascorbate from UDP-alpha-D-glucuronate
Step 4 of 4: L-gulonolactone oxidase (EC 1.1.3.8). Genes: LOC106973111 (A0A6J2AC34)
  L-gulono-1,4-lactone + O2 = L-ascorbate + H2O2 + H(+) [RHEA:32363]

Pathway: L-ascorbate biosynthesis via UDP-alpha-D-glucuronate pathway (cofactor biosynthesis) in Acinonyx jubatus.
